A KEGG organism pathway
Organism: Halorarum salinum (Prokaryotes > Archaea > Methanobacteriota > Halorarum)
The steps and any description are KEGG's general ones. This genome's genes are matched to them by orthology.
Only part of this genome's gene assignments is listed here.

## Reactions
Anthranilate => Anthraniloyl-CoA. ATP + Anthranilate + CoA <=> AMP + Diphosphate + Anthraniloyl-CoA (R00982, EC 6.2.1.32). Catalysed by 2-aminobenzoate-CoA ligase: HUG12_20070.
Benzoyl phosphate => Benzoate. Benzoyl phosphate + H2O <=> Benzoate + Orthophosphate (R01421, EC 3.6.1.7). Catalysed by acylphosphatase: HUG12_08145.
Benzonitrile => Benzamide. Benzonitrile + H2O <=> Benzamide (R05596, EC 4.2.1.84). Catalysed by nitrile hydratase subunit alpha: nthA (HUG12_07660); nitrile hydratase subunit beta: nthB (HUG12_07665).

Name of this pathway: Aminobenzoate degradation - Halorarum salinum
KEGG pathway halu00627
Class: Metabolism > Xenobiotics biodegradation and metabolism
